Organism: Franzmannia pantelleriensis. Proteins placed by automatic annotation (unreviewed entries).

Sub-pathway: 2-oxobutanoate from L-threonine
Step 1 of 1: threonine ammonia-lyase (EC 4.3.1.19). Genes: ilvA (SAMN05192555_105214, A0A1G9LAN8)
  L-threonine = 2-oxobutanoate + NH4(+) [RHEA:22108]

Sub-pathway: L-isoleucine from 2-oxobutanoate
Step 1 of 4: acetolactate synthase (EC 2.2.1.6). Genes: SAMN05192555_114125 (A0A1G9U408), SAMN05192555_114126 (A0A1G9U4D3)
  2 pyruvate + H(+) = (2S)-2-acetolactate + CO2 [RHEA:25249]
Step 2 of 4: ketol-acid reductoisomerase (NADP(+)) (EC 1.1.1.86); ketol-acid reductoisomerase [NAD(P)(+)] (EC 1.1.1.383). Genes: ilvC (SAMN05192555_114128, A0A1G9U4I8)
  (2R)-2,3-dihydroxy-3-methylbutanoate + NADP(+) = (2S)-2-acetolactate + NADPH + H(+) [RHEA:22068]
  (2R,3R)-2,3-dihydroxy-3-methylpentanoate + NADP(+) = (S)-2-ethyl-2-hydroxy-3-oxobutanoate + NADPH + H(+) [RHEA:13493]
Step 3 of 4: dihydroxy-acid dehydratase (EC 4.2.1.9). Genes: ilvD (SAMN05192555_102201, A0A1G9GNB8)
  (2R)-2,3-dihydroxy-3-methylbutanoate = 3-methyl-2-oxobutanoate + H2O [RHEA:24809]
  (2R,3R)-2,3-dihydroxy-3-methylpentanoate = (S)-3-methyl-2-oxopentanoate + H2O [RHEA:27694]
Step 3 of 4: dihydroxy-acid dehydratase (EC 4.2.1.9). Genes: ilvD (SAMN05192555_103182, A0A1G9IIG2)
  (2R,3R)-2,3-dihydroxy-3-methylpentanoate = (S)-3-methyl-2-oxopentanoate + H2O [RHEA:27694]
  (2R)-2,3-dihydroxy-3-methylbutanoate = 3-methyl-2-oxobutanoate + H2O [RHEA:24809]
Step 4 of 4: branched-chain-amino-acid transaminase (EC 2.6.1.42). Genes: SAMN05192555_11191 (A0A1G9RZV8)
  L-leucine + 2-oxoglutarate = 4-methyl-2-oxopentanoate + L-glutamate [RHEA:18321]
  L-isoleucine + 2-oxoglutarate = (S)-3-methyl-2-oxopentanoate + L-glutamate [RHEA:24801]
  L-valine + 2-oxoglutarate = 3-methyl-2-oxobutanoate + L-glutamate [RHEA:24813]
Step 4 of 4: branched-chain-amino-acid transaminase (EC 2.6.1.42). Genes: ilvE (SAMN05192555_10659, A0A1G9M135)
  L-valine + 2-oxoglutarate = 3-methyl-2-oxobutanoate + L-glutamate [RHEA:24813]
  L-leucine + 2-oxoglutarate = 4-methyl-2-oxopentanoate + L-glutamate [RHEA:18321]
  L-isoleucine + 2-oxoglutarate = (S)-3-methyl-2-oxopentanoate + L-glutamate [RHEA:24801]

Pathway: L-isoleucine biosynthesis (amino-acid biosynthesis) in Franzmannia pantelleriensis.
